Arginine and proline metabolism - Stenotrophomonas lactitubi
KEGG pathway slab00330
Organism: Stenotrophomonas lactitubi (Prokaryotes > Bacteria > other Gammaproteobacteria > Stenotrophomonas)
Projected from a reference pathway through KEGG orthologs, so not all of it need apply to this organism.
Only part of this genome's gene assignments is listed here.
Class: Metabolism > Amino acid metabolism

## Proline biosynthesis, glutamate => proline (module M00015, complete in this genome)
1) L-Glutamate => L-Glutamyl 5-phosphate. ATP + L-Glutamate <=> ADP + L-Glutamyl 5-phosphate (R00239, EC 2.7.2.11). Catalysed by glutamate 5-kinase: proB (AB9L18_06845).
2) L-Glutamyl 5-phosphate => L-Glutamate 5-semialdehyde. Reaction R03313.
3) L-Glutamate 5-semialdehyde <=> (S)-1-Pyrroline-5-carboxylate. L-Glutamate 5-semialdehyde <=> (S)-1-Pyrroline-5-carboxylate + H2O (R03314). Non-enzymatic.
4) (S)-1-Pyrroline-5-carboxylate <=> L-Proline. L-Proline + NADP+ <=> (S)-1-Pyrroline-5-carboxylate + NADPH + H+ (R01251, EC 1.5.1.2). Catalysed by pyrroline-5-carboxylate reductase: proC (AB9L18_15620).

## Proline degradation, proline => glutamate (module M00970, complete in this genome)
1) L-Proline => (S)-1-Pyrroline-5-carboxylate. L-Proline + Quinone <=> (S)-1-Pyrroline-5-carboxylate + Hydroquinone (R01253, EC 1.5.5.2). Catalysed by RHH-type transcriptional regulator, proline utilization regulon repressor / proline dehydrogenase / delta 1-pyrroline-5-carboxylate dehydrogenase: putA (AB9L18_18640).
2) (S)-1-Pyrroline-5-carboxylate <=> L-Glutamate 5-semialdehyde. L-Glutamate 5-semialdehyde <=> (S)-1-Pyrroline-5-carboxylate + H2O (R03314). Non-enzymatic.
3) L-Glutamate 5-semialdehyde => L-Glutamate. L-Glutamate 5-semialdehyde + NADP+ + H2O <=> L-Glutamate + NADPH + H+ (R13148, EC 1.2.1.88). Catalysed by RHH-type transcriptional regulator, proline utilization regulon repressor / proline dehydrogenase / delta 1-pyrroline-5-carboxylate dehydrogenase: putA.

## Polyamine biosynthesis, arginine => agmatine => putrescine => spermidine (module M00133, partly present)
1) L-Arginine => Agmatine. L-Arginine <=> Agmatine + CO2 (R00566, EC 4.1.1.19). Catalysed by arginine decarboxylase: AB9L18_08250; arginine decarboxylase: speA (AB9L18_01420).
2) Agmatine => Putrescine. Reaction R01157.
3) New starting compound: S-Adenosyl-L-methionine => S-Adenosylmethioninamine. S-Adenosyl-L-methionine + H+ <=> S-Adenosylmethioninamine + CO2 (R00178, EC 4.1.1.50). Catalysed by S-adenosylmethionine decarboxylase: speD (AB9L18_01710).
4) S-Adenosylmethioninamine + Putrescine => Spermidine. S-Adenosylmethioninamine + Putrescine <=> 5'-Methylthioadenosine + Spermidine (R01920, EC 2.5.1.16). Catalysed by spermidine synthase: speE (AB9L18_01415).

## Further reactions
(S)-1-Pyrroline-5-carboxylate <=> L-Proline. L-Proline + NAD+ <=> (S)-1-Pyrroline-5-carboxylate + NADH + H+ (R01248, EC 1.5.1.2). Catalysed by pyrroline-5-carboxylate reductase: proC.
L-Arginine => L-Ornithine. L-Arginine + H2O <=> L-Ornithine + Urea (R00551, EC 3.5.3.1). Catalysed by arginase: rocF (AB9L18_19065).
Agmatine => N-Carbamoylputrescine. Agmatine + H2O <=> N-Carbamoylputrescine + Ammonia (R01416, EC 3.5.3.12). Catalysed by agmatine deiminase: AB9L18_07665.
L-Glutamate 5-semialdehyde => L-Glutamate. L-Glutamate 5-semialdehyde + NAD+ + H2O <=> L-Glutamate + NADH + H+ (R00245, EC 1.2.1.88). Catalysed by RHH-type transcriptional regulator, proline utilization regulon repressor / proline dehydrogenase / delta 1-pyrroline-5-carboxylate dehydrogenase: putA.
(S)-1-Pyrroline-5-carboxylate => L-Glutamate. (S)-1-Pyrroline-5-carboxylate + NAD+ + 2 H2O <=> L-Glutamate + NADH + H+ (R00707, EC 1.2.1.88). Catalysed by RHH-type transcriptional regulator, proline utilization regulon repressor / proline dehydrogenase / delta 1-pyrroline-5-carboxylate dehydrogenase: putA.
L-1-Pyrroline-3-hydroxy-5-carboxylate => Hydroxyproline. Hydroxyproline + NAD+ <=> L-1-Pyrroline-3-hydroxy-5-carboxylate + NADH + H+ (R03291, EC 1.5.1.2). Catalysed by pyrroline-5-carboxylate reductase: proC.
L-1-Pyrroline-3-hydroxy-5-carboxylate => Hydroxyproline. Hydroxyproline + NADP+ <=> L-1-Pyrroline-3-hydroxy-5-carboxylate + NADPH + H+ (R03293, EC 1.5.1.2). Catalysed by pyrroline-5-carboxylate reductase: proC.
L-4-Hydroxyglutamate semialdehyde => L-erythro-4-Hydroxyglutamate. L-erythro-4-Hydroxyglutamate + NADH + H+ <=> L-4-Hydroxyglutamate semialdehyde + NAD+ + H2O (R05051, EC 1.2.1.88). Catalysed by RHH-type transcriptional regulator, proline utilization regulon repressor / proline dehydrogenase / delta 1-pyrroline-5-carboxylate dehydrogenase: putA.
L-1-Pyrroline-3-hydroxy-5-carboxylate => L-erythro-4-Hydroxyglutamate. L-1-Pyrroline-3-hydroxy-5-carboxylate + NAD+ + 2 H2O <=> L-erythro-4-Hydroxyglutamate + NADH + H+ (R04444, EC 1.2.1.88). Catalysed by RHH-type transcriptional regulator, proline utilization regulon repressor / proline dehydrogenase / delta 1-pyrroline-5-carboxylate dehydrogenase: putA.
L-1-Pyrroline-3-hydroxy-5-carboxylate => L-erythro-4-Hydroxyglutamate. L-1-Pyrroline-3-hydroxy-5-carboxylate + NADP+ + 2 H2O <=> L-erythro-4-Hydroxyglutamate + NADPH + H+ (R04445, EC 1.2.1.88). Catalysed by RHH-type transcriptional regulator, proline utilization regulon repressor / proline dehydrogenase / delta 1-pyrroline-5-carboxylate dehydrogenase: putA.
Peptide => L-Proline. Peptide + H2O <=> L-Proline + Peptide (R00135, EC 3.4.11.5). Catalysed by proline iminopeptidase: pip (AB9L18_09510), pip (AB9L18_16750).

## Modules complete in this genome
Proline biosynthesis, glutamate => proline (M00015)
Proline degradation, proline => glutamate (M00970)
